Other glycan degradation - Treponema medium
KEGG pathway tmed00511
Organism: Treponema medium (Prokaryotes > Bacteria > Spirochaetota > Treponema)
The steps and any description are KEGG's general ones. This genome's genes are matched to them by orthology.
Class: Metabolism > Glycan biosynthesis and metabolism

Genes:
* DWB79_09675: hypothetical protein [K01186; EC 3.2.1.18]
* DWB79_08350: glycoside hydrolase family 2 protein [K01190; EC 3.2.1.23]
* DWB79_05800: beta-N-acetylhexosaminidase [K12373; EC 3.2.1.52]
* DWB79_05745: alpha-L-fucosidase [K01206; EC 3.2.1.51]
